EMBL GEMs Sinorhizobium medicae WSM419: Glycolysis / Gluconeogenesis
Organism: Sinorhizobium medicae WSM419
22 reactions and 32 genes.
The model file names no subsystems; reactions are grouped by the subsystem or pathway that their identifiers have in BiGG, VMH, KEGG or MetaCyc, so a group may be only a fragment of its pathway.

- Ethanol + Nicotinamide adenine dinucleotide phosphate <-> Acetaldehyde + H+ + Nicotinamide adenine dinucleotide phosphate - reduced in the cytosol. Alcohol dehydrogenase (ethanol, NADP) (EC 1.1.1.1, 1.1.1.184, 1.1.1.2), encoded by YP_001312797.1 or YP_001328240.1.
- D-Glycerate 2-phosphate <-> H2O + Phosphoenolpyruvate in the cytosol. Enolase (EC 4.2.1.11), encoded by YP_001326760.1.
- ADP + H+ + Phosphoenolpyruvate -> ATP + Pyruvate in the cytosol. Pyruvate kinase (EC 2.7.1.40), encoded by YP_001326438.1 or YP_001328341.1.
- Coenzyme A + Pyruvate + 2 Oxidized ferredoxin -> Acetyl-CoA + CO2 + H+ + 2 Reduced ferredoxin in the cytosol. Pyruvate-ferredoxin oxidoreductase (EC 1.2.7.1, 1.2.7.11), no gene assigned.
- D-Fructose 1,6-bisphosphate <-> Dihydroxyacetone phosphate + Glyceraldehyde 3-phosphate in the cytosol. Fructose-bisphosphate aldolase (EC 4.1.2.13), encoded by YP_001312356.1 or YP_001312666.1 or YP_001313413.1.
- Dihydroxyacetone phosphate <-> Glyceraldehyde 3-phosphate in the cytosol. Triose-phosphate isomerase (EC 5.3.1.1), encoded by YP_001326755.1 or YP_001327818.1 or YP_001328318.1.
- Glyceraldehyde 3-phosphate + Nicotinamide adenine dinucleotide + Phosphate <-> 3-Phospho-D-glyceroyl phosphate + H+ + Nicotinamide adenine dinucleotide - reduced in the cytosol. Glyceraldehyde-3-phosphate dehydrogenase (EC 1.2.1.59), encoded by YP_001328316.1.
- 3-Phospho-D-glycerate + ATP <-> 3-Phospho-D-glyceroyl phosphate + ADP in the cytosol. Phosphoglycerate kinase (EC 2.7.2.3), encoded by YP_001328318.1.
- D-Fructose 1,6-bisphosphate + H2O -> D-Fructose 6-phosphate + Phosphate in the cytosol. Fructose-bisphosphatase (EC 3.1.3.11), encoded by YP_001312501.1 or YP_001312663.1.
- Beta D glucose 6 phosphate <-> D-Fructose 6-phosphate in the cytosol. Glucose 6 phosphate isomerase (EC 5.3.1.9), encoded by YP_001325804.1.
- D-Glucose 6-phosphate <-> D-Fructose 6-phosphate in the cytosol. Glucose-6-phosphate isomerase (EC 5.3.1.9), encoded by YP_001325804.1.
- Nicotinamide adenine dinucleotide + Dihydrolipolprotein -> H+ + Nicotinamide adenine dinucleotide - reduced + Lipoylprotein in the cytosol. Glycine-cleavage complex (EC 1.8.1.4), encoded by YP_001328600.1.
- GTP + Oxaloacetate -> CO2 + GDP + Phosphoenolpyruvate in the cytosol. PEPCK re (EC 4.1.1.32), encoded by YP_001328912.1.
- D-Glycerate 2-phosphate <-> 3-Phospho-D-glycerate in the cytosol. Phosphoglycerate mutase (EC 5.4.2.12), encoded by YP_001312627.1 or YP_001312753.1 or YP_001326204.1 or YP_001329028.1.
- D-Glucose 6-phosphate + H2O -> D-Glucose + Phosphate in the cytosol. Glucose-6-phosphate phosphatase (EC 3.1.3.9), encoded by YP_001327614.1.
- ATP + D-Glucose -> ADP + D-Glucose 6-phosphate + H+ in the cytosol. Hexokinase (D-glucose:ATP) (EC 2.7.1.2), encoded by YP_001313291.1 or YP_001326812.1 or YP_001329025.1.
- Glycogen -> Branching glycogen in the cytosol. 1,4-alpha-glucan branching enzyme (glycogen -> bglycogen) (EC 2.4.1.18), encoded by YP_001328405.1.
- Branching glycogen + Phosphate -> D-Glucose 1-phosphate in the cytosol. Glycogen phosphorylase (EC 2.4.1.1), encoded by YP_001328404.1.
- ATP + D-Glucose 1-phosphate + H+ -> ADPglucose + Diphosphate in the cytosol. Glucose-1-phosphate adenylyltransferase (EC 2.7.7.27), encoded by YP_001328372.1 or YP_001328406.1.
- ADPglucose -> ADP + Glycogen + H+ in the cytosol. Glycogen synthase (ADPGlc) (EC 2.4.1.21), encoded by YP_001326937.1 or YP_001328407.1.
- Glycogen + Phosphate -> D-Glucose 1-phosphate in the cytosol. Glycogen phosphorylase, encoded by YP_001328404.1.
- Branching glycogen -> Glycogen in the cytosol. Glycogen debranching enzyme (bglycogen -> glycogen) (EC 2.4.1.18), encoded by YP_001313146.1.

Genes: YP_001312797.1, YP_001328240.1, YP_001326760.1, YP_001312356.1, YP_001312666.1, YP_001313413.1, YP_001312501.1, YP_001312663.1, YP_001325804.1, YP_001327614.1, YP_001328316.1, YP_001328600.1, YP_001328405.1, YP_001328404.1, YP_001326937.1, YP_001328407.1, YP_001313146.1, YP_001328372.1, YP_001328406.1, YP_001313291.1, YP_001326812.1, YP_001329025.1, YP_001328912.1, YP_001328318.1, YP_001312627.1, YP_001312753.1, YP_001326204.1, YP_001329028.1, YP_001326438.1, YP_001328341.1, YP_001326755.1, YP_001327818.1